Aminoacyl-tRNA synthetases in Sinirhodobacter HNIBRBA609

Genome GCF_027594485.1 (Alphaproteobacteria); 22 of 26 orthologous groups present.

- AlaS, Alanyl-tRNA synthetase (COG0013; EC 6.1.1.7): O5O51_RS07145 (WP_301655004.1, 884 aa)
  tRNA(Ala) + L-alanine + ATP = L-alanyl-tRNA(Ala) + AMP + diphosphate
- ArgS, Arginyl-tRNA synthetase (COG0018; EC 6.1.1.19): O5O51_RS09185 (WP_263847613.1, 581 aa)
  tRNA(Arg) + L-arginine + ATP = L-arginyl-tRNA(Arg) + AMP + diphosphate
- AspS, Aspartyl-tRNA synthetase (COG0173; EC 6.1.1.12): O5O51_RS12115 (WP_301655119.1, 593 aa)
  tRNA(Asp) + L-aspartate + ATP = L-aspartyl-tRNA(Asp) + AMP + diphosphate
- CysS, Cysteinyl-tRNA synthetase (COG0215; EC 6.1.1.16): O5O51_RS07160 (WP_301655005.1, 477 aa)
  tRNA(Cys) + L-cysteine + ATP = L-cysteinyl-tRNA(Cys) + AMP + diphosphate
- GatA, Asp-tRNAAsn/Glu-tRNAGln amidotransferase A subunit or related amidase (COG0154; EC 6.3.5.7): O5O51_RS11735 (WP_301653883.1, 492 aa), O5O51_RS14640 (WP_301654159.1, 437 aa)
  L-glutamyl-tRNA(Gln) + L-glutamine + ATP + H2O = L-glutaminyl-tRNA(Gln) + L-glutamate + ADP + phosphate + H(+)
- GatB, Asp-tRNAAsn/Glu-tRNAGln amidotransferase B subunit (COG0064): O5O51_RS09390 (WP_260014766.1, 505 aa)
- GatC, Asp-tRNAAsn/Glu-tRNAGln amidotransferase C subunit (COG0721): O5O51_RS11740 (WP_218628552.1, 95 aa)
- GlyS, Glycyl-tRNA synthetase beta subunit (COG0751; EC 6.1.1.14): O5O51_RS11175 (WP_301653831.1, 697 aa)
  tRNA(Gly) + glycine + ATP = glycyl-tRNA(Gly) + AMP + diphosphate
- GlyQ, Glycyl-tRNA synthetase alpha subunit (COG0752; EC 6.1.1.14): O5O51_RS11185 (WP_260012019.1, 312 aa)
  tRNA(Gly) + glycine + ATP = glycyl-tRNA(Gly) + AMP + diphosphate
- HisS, Histidyl-tRNA synthetase (COG0124; EC 6.1.1.21): O5O51_RS03160 (WP_301654598.1, 495 aa)
  tRNA(His) + L-histidine + ATP = L-histidyl-tRNA(His) + AMP + diphosphate + H(+)
- IleS, Isoleucyl-tRNA synthetase (COG0060; EC 6.1.1.5): O5O51_RS13055 (WP_301654005.1, 968 aa)
  tRNA(Ile) + L-isoleucine + ATP = L-isoleucyl-tRNA(Ile) + AMP + diphosphate
- LeuS, Leucyl-tRNA synthetase (COG0495; EC 6.1.1.4): O5O51_RS14825 (WP_301654183.1, 855 aa)
  tRNA(Leu) + L-leucine + ATP = L-leucyl-tRNA(Leu) + AMP + diphosphate
- LysS, Lysyl-tRNA synthetase (class I) (COG1384; EC 6.1.1.6): O5O51_RS03790 (WP_301654662.1, 535 aa)
  tRNA(Lys) + L-lysine + ATP = L-lysyl-tRNA(Lys) + AMP + diphosphate
- MetG, Methionyl-tRNA synthetase (COG0143; EC 6.1.1.10): O5O51_RS12440 (WP_301653949.1, 569 aa)
  tRNA(Met) + L-methionine + ATP = L-methionyl-tRNA(Met) + AMP + diphosphate
- PheS, Phenylalanyl-tRNA synthetase alpha subunit (COG0016; EC 6.1.1.20): O5O51_RS01770 (WP_301654472.1, 360 aa)
  tRNA(Phe) + L-phenylalanine + ATP = L-phenylalanyl-tRNA(Phe) + AMP + diphosphate + H(+)
- PheT, Phenylalanyl-tRNA synthetase beta subunit (COG0072; EC 6.1.1.20): O5O51_RS01780 (WP_301654474.1, 802 aa)
  tRNA(Phe) + L-phenylalanine + ATP = L-phenylalanyl-tRNA(Phe) + AMP + diphosphate + H(+)
- ProS, Prolyl-tRNA synthetase (COG0442; EC 6.1.1.15): O5O51_RS05980 (WP_301654885.1, 445 aa)
  tRNA(Pro) + L-proline + ATP = L-prolyl-tRNA(Pro) + AMP + diphosphate
- SerS, Seryl-tRNA synthetase (COG0172; EC 6.1.1.11): O5O51_RS06135 (WP_301654899.1, 429 aa)
  (1) tRNA(Ser) + L-serine + ATP = L-seryl-tRNA(Ser) + AMP + diphosphate + H(+). (2) tRNA(Sec) + L-serine + ATP = L-seryl-tRNA(Sec) + AMP + diphosphate + H(+)
- TrpS, Tryptophanyl-tRNA synthetase (COG0180; EC 6.1.1.2): O5O51_RS12245 (WP_301653928.1, 346 aa)
  tRNA(Trp) + L-tryptophan + ATP = L-tryptophyl-tRNA(Trp) + AMP + diphosphate + H(+)
- TyrS, Tyrosyl-tRNA synthetase (COG0162; EC 6.1.1.1): O5O51_RS06970 (WP_301654986.1, 416 aa)
  tRNA(Tyr) + L-tyrosine + ATP = L-tyrosyl-tRNA(Tyr) + AMP + diphosphate + H(+)
- ThrS, Threonyl-tRNA synthetase (COG0441; EC 6.1.1.3): O5O51_RS06015 (WP_263847133.1, 648 aa)
  tRNA(Thr) + L-threonine + ATP = L-threonyl-tRNA(Thr) + AMP + diphosphate + H(+)
- ValS, Valyl-tRNA synthetase (COG0525; EC 6.1.1.9): O5O51_RS01940 (WP_301654491.1, 1050 aa)
  tRNA(Val) + L-valine + ATP = L-valyl-tRNA(Val) + AMP + diphosphate
Not found in this genome: AsnS (COG0017), GRS1 (COG0423), LysU (COG1190), SepRS (COG2024)
